Dyadobacter chenhuakuii CY22
============================

Carbohydrate-active enzymes of this genome, by CAZy family (locus or protein name [GenBank protein]).
Taxonomy ID: 2909339
Lineage: cellular organisms; Bacteria; Pseudomonadati; FCB group; Bacteroidota/Chlorobiota group; Bacteroidota; Cytophagia; Cytophagales; Spirosomataceae; Dyadobacter
Glycoside Hydrolases (GH) in 104 proteins; GlycosylTransferases (GT) in 91 proteins; Polysaccharide Lyases (PL) in 5 proteins; Carbohydrate Esterases (CE) in 13 proteins; Carbohydrate-Binding Modules (CBM) in 24 proteins

GH1 (2): NFI80_12860 [USJ28764.1]; NFI80_11310 (fragment) [USJ33569.1]
GH2 (4): NFI80_16760 [USJ29526.1]; NFI80_24410 [USJ30986.1]; NFI80_09975 [USJ33062.1]; NFI80_11315 [USJ33318.1]
GH3 (2): NFI80_23900 [USJ30889.1]; NFI80_16255 [USJ29428.1]
GH5 (2): NFI80_13690 [USJ28928.1]; NFI80_09810 [USJ33029.1]
GH9 (2): NFI80_02650 [USJ31640.1]; NFI80_10690 [USJ33200.1]
GH10 (1): NFI80_02310 [USJ31577.1]
GH13 (10): NFI80_03290 [USJ31764.1]; NFI80_02830 (fragment) [USJ31676.1]; NFI80_14655 [USJ29115.1]; NFI80_00495 [USJ31224.1]; NFI80_04235 [USJ31945.1]; NFI80_23680 [USJ30846.1]; NFI80_10435 [USJ33152.1]; NFI80_07565 [USJ32593.1]; NFI80_10440 (TreS) [USJ33561.1]; NFI80_09625 [USJ32994.1]
GH13+GH77 (1): NFI80_10425 (TreY) [USJ33150.1]
GH15 (1): NFI80_16045 [USJ29387.1]
GH16 (1): NFI80_12570 [USJ28710.1]
GH18 (3): NFI80_13445 [USJ28880.1]; NFI80_21960 [USJ30510.1]; NFI80_09885 [USJ33044.1]
GH20 (1): NFI80_15510 [USJ29283.1]
GH23 (1): NFI80_22095 [USJ30537.1]
GH23+CBM50+CBM50 (1): NFI80_14845 [USJ29153.1]
GH23+CBM50+CBM50+CBM50+CBM50 (1): NFI80_22970 [USJ30708.1]
GH25 (1): NFI80_24305 [USJ30967.1]
GH26 (1): NFI80_02440 [USJ31603.1]
GH28 (2): NFI80_04255 [USJ31949.1]; NFI80_05715 [USJ32235.1]
GH29 (2): NFI80_04405 [USJ31978.1]; NFI80_24455 [USJ30995.1]
GH30 (1): NFI80_04280 [USJ31954.1]
GH31 (2): NFI80_22060 [USJ30530.1]; NFI80_11115 [USJ33279.1]
GH32 (1): NFI80_11065 [USJ33270.1]
GH33 (4): NFI80_23135 [USJ30740.1]; NFI80_04345 [USJ31967.1]; NFI80_15575 [USJ29295.1]; NFI80_08210 [USJ32719.1]
GH36 (1): NFI80_02475 [USJ31610.1]
GH37 (2): NFI80_24125 (TreA) [USJ30933.1]; NFI80_08840 (fragment) [USJ32842.1]
GH39 (1): NFI80_03120 [USJ31731.1]
GH43 (5): NFI80_21050 [USJ30338.1]; NFI80_15650 [USJ29310.1]; NFI80_11375 [USJ33330.1]; NFI80_10245 [USJ33114.1]; NFI80_02280 [USJ33527.1]
GH43+CBM91 (3): NFI80_22285 [USJ30575.1]; NFI80_02295 [USJ31574.1]; NFI80_11370 [USJ33329.1]
GH67 (1): NFI80_02320 [USJ31579.1]
GH74+CBM3+CBM3 (1): NFI80_08725 (fragment) [USJ32820.1]
GH79 (1): NFI80_03705 [USJ31843.1]
GH88 (1): NFI80_13400 [USJ28871.1]
GH92 (4): NFI80_01155 [USJ31354.1]; NFI80_13150 [USJ28821.1]; NFI80_01100 [USJ31343.1]; NFI80_07755 (fragment) [USJ32629.1]
GH95 (4): NFI80_04365 [USJ31971.1]; NFI80_01895 [USJ31496.1]; NFI80_02290 [USJ31573.1]; NFI80_06850 [USJ32454.1]
GH105 (1): NFI80_23245 [USJ33625.1]
GH106 (1): NFI80_20010 [USJ30140.1]
GH109 (2): NFI80_05400 [USJ32176.1]; NFI80_20150 [USJ30164.1]
GH125 (1): NFI80_15630 [USJ29306.1]
GH127 (2): NFI80_13005 [USJ28792.1]; NFI80_04390 [USJ31976.1]
GH130 (2): NFI80_21590 [USJ30441.1]; NFI80_08690 [USJ32813.1]
GH138 (1): NFI80_04410 [USJ31979.1]
GH139 (1): NFI80_04360 [USJ31970.1]
GH140 (2): NFI80_04590 [USJ32015.1]; NFI80_11750 [USJ33397.1]
GH142 (1): NFI80_04340 [USJ31966.1]
GH143 (1): NFI80_04385 [USJ31975.1]
GH144 (1): NFI80_14900 [USJ29163.1]
GH171 (2): NFI80_13100 [USJ28811.1]; NFI80_08060 [USJ32689.1]
GH177 (2): NFI80_17110 [USJ29595.1]; NFI80_23085 [USJ33624.1]
GH195 (1): NFI80_07155 [USJ32513.1]
GHnc (2): NFI80_12535 [USJ28703.1]; NFI80_10525 [USJ33168.1]
GT1 (1): NFI80_19150 [USJ29976.1]
GT2 (33): NFI80_01910 (fragment) [USJ31499.1]; NFI80_20430 [USJ30217.1]; NFI80_13785 [USJ28947.1]; NFI80_19410 [USJ30026.1]; NFI80_17505 [USJ29669.1]; NFI80_18330 [USJ29829.1]; NFI80_06225 [USJ32334.1]; NFI80_18135 [USJ29791.1]; NFI80_13195 [USJ28830.1]; NFI80_19315 [USJ30008.1]; NFI80_02575 [USJ31628.1]; NFI80_18365 [USJ29836.1]; NFI80_13265 [USJ28844.1]; NFI80_23565 [USJ30823.1]; NFI80_06230 [USJ32335.1]; NFI80_06240 [USJ32337.1]; NFI80_18370 [USJ29837.1]; NFI80_13800 [USJ28950.1]; NFI80_10335 [USJ33132.1]; NFI80_11790 [USJ33405.1]; NFI80_09470 [USJ32963.1]; NFI80_09270 [USJ32923.1]; NFI80_09950 [USJ33057.1]; NFI80_11770 [USJ33401.1]; NFI80_11690 [USJ33385.1]; NFI80_12185 [USJ33482.1]; NFI80_09960 [USJ33059.1]; NFI80_10340 [USJ33133.1]; NFI80_07795 [USJ32637.1]; NFI80_10290 [USJ33123.1]; NFI80_11295 [USJ33315.1]; NFI80_06980 [USJ32479.1]; NFI80_10370 [USJ33139.1]
GT3 (2): NFI80_04755 [USJ32048.1]; NFI80_18845 [USJ29916.1]
GT4 (25): NFI80_23585 [USJ30827.1]; NFI80_13260 [USJ28843.1]; NFI80_00960 [USJ31316.1]; NFI80_01920 [USJ31501.1]; NFI80_14210 (fragment) [USJ29030.1]; NFI80_05040 [USJ32104.1]; NFI80_22720 [USJ30660.1]; NFI80_17755 [USJ29717.1]; NFI80_00975 [USJ31319.1]; NFI80_17240 [USJ29620.1]; NFI80_14190 [USJ29026.1]; NFI80_03045 (BshA) [USJ31717.1]; NFI80_19405 [USJ30025.1]; NFI80_00995 [USJ31322.1]; NFI80_14180 [USJ29024.1]; NFI80_11280 [USJ33312.1]; NFI80_08365 (fragment) [USJ32749.1]; NFI80_08680 [USJ32811.1]; NFI80_09945 [USJ33056.1]; NFI80_10315 [USJ33128.1]; NFI80_11320 (fragment) [USJ33319.1]; NFI80_11285 [USJ33313.1]; NFI80_09940 [USJ33055.1]; NFI80_08685 [USJ32812.1]; NFI80_08375 [USJ32751.1]
GT5 (1): NFI80_14400 (fragment) [USJ29065.1]
GT9 (3): NFI80_24350 [USJ30975.1]; NFI80_04170 [USJ31932.1]; NFI80_11300 [USJ33316.1]
GT11 (1): NFI80_10320 [USJ33129.1]
GT14 (1): NFI80_08460 [USJ32767.1]
GT19 (1): NFI80_24565 (LpxB) [USJ31016.1]
GT20 (1): NFI80_06405 [USJ32370.1]
GT25+GH16 (1): NFI80_16290 (fragment) [USJ29433.1]
GT28 (1): NFI80_19865 (MurG) [USJ30114.1]
GT30 (1): NFI80_21465 [USJ30417.1]
GT32 (1): NFI80_16295 [USJ29434.1]
GT35 (1): NFI80_21375 (GlgP) [USJ30399.1]
GT51 (4): NFI80_17970 (PbpC) [USJ29759.1]; NFI80_13385 [USJ28868.1]; NFI80_03355 (MtgA) [USJ31777.1]; NFI80_12120 [USJ33469.1]
GT119 (2): NFI80_09415 (RodA) [USJ32952.1]; NFI80_19860 [USJ30113.1]
GTnc (11): NFI80_20720 [USJ30275.1]; NFI80_21090 [USJ30345.1]; NFI80_20775 [USJ30285.1]; NFI80_14155 (PseG) [USJ29019.1]; NFI80_13245 [USJ28840.1]; NFI80_23570 [USJ30824.1]; NFI80_23580 [USJ30826.1]; NFI80_20670 [USJ30265.1]; NFI80_00980 [USJ31320.1]; NFI80_10285 [USJ33122.1]; NFI80_10360 [USJ33137.1]
PL1 (1): NFI80_04330 [USJ31964.1]
PL8 (1): NFI80_00745 [USJ31273.1]
PL35 (1): NFI80_00740 [USJ31272.1]
PL38 (1): NFI80_00735 [USJ31271.1]
PLnc (1): NFI80_17245 [USJ29621.1]
CE4 (2): NFI80_02580 [USJ31629.1]; NFI80_09285 [USJ32926.1]
CE7 (1): NFI80_06185 [USJ32326.1]
CE9 (2): NFI80_23540 (NagA) [USJ30818.1]; NFI80_14730 (NagA) [USJ29130.1]
CE11 (1): NFI80_22415 [USJ30600.1]
CE14 (1): NFI80_01770 (Bshb1) [USJ31472.1]
CE15 (2): NFI80_04315 [USJ31961.1]; NFI80_22265 [USJ30571.1]
CE19 (1): NFI80_23755 [USJ30860.1]
CE20 (3): NFI80_06215 [USJ32332.1]; NFI80_02315 [USJ31578.1]; NFI80_08220 [USJ32721.1]
CBM6 (5): NFI80_02525 [USJ31619.1]; NFI80_02470 [USJ31609.1]; NFI80_07410 [USJ32563.1]; NFI80_08425 [USJ32761.1]; NFI80_12000 [USJ33445.1]
CBM6+CBM6+CBM6+CBM6+GHnc (1): NFI80_14660 [USJ29116.1]
CBM35+CBM35+CBM35 (1): NFI80_04900 [USJ32077.1]
CBM38 (1): NFI80_11545 [USJ33361.1]
CBM48+GH13 (7): NFI80_04705 (GlgX) [USJ32038.1]; NFI80_05085 (GlgX) [USJ32113.1]; NFI80_05090 (TreZ) (fragment) [USJ32114.1]; NFI80_10140 [USJ33094.1]; NFI80_09145 (GlgB) [USJ32899.1]; NFI80_10445 (GlgB) [USJ33153.1]; NFI80_11355 (GlgX) [USJ33326.1]
CBM50 (2): NFI80_01775 [USJ31473.1]; NFI80_09375 (LysM) [USJ32944.1]
CBM50+CBM50 (1): NFI80_12015 [USJ33448.1]